Coccomyxa subellipsoidea C-169: enzymatic reactions outside pathways, EC 2.7

Source: CsubellipsoideaCyc

Reactions:
- UTP + a sugar 1-phosphate + H+ <=> diphosphate + a UDP-sugar (EC 2.7.7.64; 2.7.7.64-RXN)
   enzyme: UDP-sugar pyrophosphorylase, encoded by 53808; evidence: computational
- a nucleoside diphosphate + ATP <=> a nucleoside triphosphate + ADP (EC 2.7.4.6; NUCLEOSIDE-DIP-KIN-RXN)
   enzyme: nucleoside diphosphate kinase, encoded by 33687, 25723; evidence: computational
- D-myo-inositol (1,4,5)-trisphosphate + 2 ATP <=> D-myo-inositol 1,3,4,5,6-pentakisphosphate + 2 ADP + 2 H+ (EC 2.7.1.151; RXN-13197)
   enzyme: Inositol-polyphosphate multikinase, encoded by 48149; evidence: computational
- ATP + [6-O-phospho-α-glucan] + H2O => 3-O-phospho-[6-O-phospho-α-glucan] + AMP + phosphate + 2 H+ (EC 2.7.9.5; 2.7.9.5-RXN)
   enzyme: phosphoglucan, water dikinase, encoded by 47226, 26448, 48869; evidence: computational
- ATP + 5-(2-hydroxyethyl)-4-methylthiazole => H+ + ADP + 4-methyl-5-(2-phosphooxyethyl)thiazole (EC 2.7.1.50; THIAZOLSYN3-RXN)
   enzyme: hydroxyethylthiazole kinase, encoded by 18922; evidence: computational
- 2 phosphatidylglycerol <=> a cardiolipin + glycerol (EC 2.7.8; CARDIOLIPSYN-RXN)
   enzyme: cardiolipin synthase, encoded by 41769; evidence: computational
- (R)-mevalonate 3-phosphate + ATP <=> (R)-mevalonate-3,5-bisphosphate + ADP + H+ (EC 2.7.1.186; RXN-15648)
   enzyme: mevalonate-3-phosphate-5-kinase, encoded by 67534, 54287; evidence: computational
- a ceramide + ATP <=> a ceramide 1-phosphate + ADP + H+ (EC 2.7.1.138; CERAMIDE-KINASE-RXN)
   enzyme: Ceramide kinase, encoded by 56197, 66245; evidence: computational
- CTP + dioleoyl phosphatidate + H+ <=> CDP-1-18:1(9Z)-2-18:1(9Z)-glycerol + diphosphate (EC 2.7.7.41; RXNQT-4387)
   enzyme: Phosphatidate cytidylyltransferase, encoded by 35823; evidence: computational
- CTP + dipalmitoyl phosphatidate + H+ <=> CDP-1,2-dipalmitoylglycerol + diphosphate (EC 2.7.7.41; RXNQT-4386)
   enzyme: Phosphatidate cytidylyltransferase, encoded by 35823; evidence: computational
- pyridoxal + ATP <=> pyridoxal 5'-phosphate + H+ + ADP (EC 2.7.1.35; PYRIDOXKIN-RXN)
   enzyme: pyridoxal kinase, encoded by 18254; evidence: computational
- ATP + dUMP => ADP + dUDP (EC 2.7.4.13; RXN-14122)
   enzyme: (Deoxy)nucleoside-phosphate kinase, encoded by 17307; evidence: computational
- CDP-1,2-dipalmitoylglycerol + sn-glycerol 3-phosphate <=> CMP + 1,2-dipalmitoyl-phosphatidylglycerol-phosphate + H+ (EC 2.7.8.5; RXNQT-4393)
   enzyme: CDP-diacylglycerol--glycerol-3-phosphate 1-phosphatidyltransferase, encoded by 67701; evidence: computational
- CDP-1-18:1(9Z)-2-18:1(9Z)-glycerol + sn-glycerol 3-phosphate <=> CMP + phosphatidylglycerophosphate (dioctadec-9-enoyl(Z)) + H+ (EC 2.7.8.5; RXNQT-4394)
   enzyme: CDP-diacylglycerol--glycerol-3-phosphate 1-phosphatidyltransferase, encoded by 67701; evidence: computational
- D-glycerate + ATP => H+ + 3-phospho-D-glycerate + ADP (EC 2.7.1.31; GLY3KIN-RXN)
   enzyme: D-glycerate 3-kinase, encoded by 33494; evidence: computational
- UTP + N-acetyl-α-D-galactosamine 1-phosphate + UTP <=> diphosphate + UDP-N-acetyl-D-galactosamine + UDP-N-acetyl-D-galactosamine + diphosphate (EC 2.7.7; RXNQT-4377)
   enzyme: 35271, encoded by 35271; evidence: computational
- 6-deoxy-6-sulfo-D-fructose + ATP <=> 6-deoxy-6-sulfo-D-fructose 1-phosphate + ADP + H+ (EC 2.7.1.184; RXN-15297)
   enzyme: 6-deoxy-6-sulfofructose kinase, encoded by 17448; evidence: computational
- 2-deoxy-5-dehydro-D-gluconate + ATP => H+ + 5-dehydro-2-deoxy-D-gluconate 6-phosphate + ADP (EC 2.7.1.92; 5-DEHYDRO-2-DEOXYGLUCONOKINASE-RXN)
   enzyme: 5-dehydro-2-deoxy-D-gluconate kinase, encoded by 3721; evidence: computational
- ATP + acetate <=> ADP + acetyl phosphate (EC 2.7.2.1; ACETATEKIN-RXN)
   enzyme: acetate kinase, encoded by 27864; evidence: computational
- phytol + CTP <=> H+ + phytyl monophosphate + CDP (EC 2.7.1.182; RXN-7683)
   enzyme: phytol kinase, encoded by 49246, 53992; evidence: computational
- D-glyceraldehyde + ATP <=> H+ + D-glyceraldehyde 3-phosphate + ADP (EC 2.7.1.28; TRIOKINASE-RXN)
   enzyme: Triokinase, encoded by 35377; evidence: computational
- dihydroxyacetone + ATP <=> H+ + glycerone phosphate + ADP (EC 2.7.1.29; GLYCERONE-KINASE-RXN)
   enzyme: dihydroxyacetone kinase, encoded by 35377; evidence: computational
- ATP + UMP <=> H+ + ADP + UDP (EC 2.7.4.14; UMPKI-RXN)
   enzyme: UMP/CMP kinase, encoded by 17599; evidence: computational
- D-myo-inositol (1,3,4)-trisphosphate + ATP <=> H+ + D-myo-inositol (1,3,4,5)-tetrakisphosphate + ADP (EC 2.7.1.159; 2.7.1.139-RXN)
   enzyme: myo-inositol polyphosphate kinase, encoded by 54300, 64519; evidence: computational
- GTP + ATP <=> pppGpp + AMP (EC 2.7.6.5; GTPPYPHOSKIN-RXN)
   enzyme: GTP pyrophosphokinase, encoded by 14690, 59689, 31311, 67926; evidence: computational
- D-myo-inositol (1,3,4)-trisphosphate + ATP <=> H+ + D-myo-inositol (1,3,4,6)-tetrakisphosphate + ADP (EC 2.7.1.159; 2.7.1.133-RXN)
   enzyme: inositol 1,3,4-triphosphate 6 kinase, encoded by 54300, 64519; evidence: computational
- α-D-ribofuranose + ATP => α-D-ribose 5-phosphate + ADP + H+ (EC 2.7.1.15; RIBOKIN-RXN)
   enzyme: ribokinase, encoded by 14606; evidence: computational
- D-glucopyranuronate + ATP <=> α-D-glucuronate 1-phosphate + ADP + H+ (EC 2.7.1.43; GLUCURONOKINASE-RXN)
   enzyme: glucuronokinase, encoded by 31580; evidence: computational
- D-xylulose + ATP <=> H+ + D-xylulose 5-phosphate + ADP (EC 2.7.1.17; XYLULOKIN-RXN)
   enzyme: xylulokinase, encoded by 30441; evidence: computational
- CTP + phosphocholine + H+ <=> CDP-choline + diphosphate (EC 2.7.7.15; 2.7.7.15-RXN)
   enzyme: choline-phosphate cytidylyltransferase, encoded by 48662; evidence: computational
- H+ + α-D-mannose 1-phosphate + GDP <=> GDP-α-D-mannose + phosphate (EC 2.7.7.22; MANNPGUANYLTRANGDP-RXN)
   enzyme: Mannose-1-phosphate guanylyltransferase (GDP), encoded by 13851; evidence: computational
- a dolichol + CTP <=> a dolichyl phosphate + H+ + CDP (EC 2.7.1.108; DOLICHOL-KINASE-RXN)
   enzyme: dolichol kinase, encoded by 56338; evidence: computational
- H+ + β-nicotinamide D-ribonucleotide + ATP <=> NAD+ + diphosphate (EC 2.7.7.1; 2.7.7.1-RXN)
   enzyme: NMN adenylyltransferase, encoded by 30844; evidence: computational
- a [ThiS sulfur-carrier protein] + ATP + H+ <=> a carboxy-adenylated-[ThiS sulfur-carrier protein] + diphosphate (EC 2.7.7.73; RXN-9789)
   enzyme: ThiS adenylyltransferase, encoded by 12196, 67693; evidence: computational
- β-L-arabinopyranose + ATP <=> β-L-arabinose 1-phosphate + ADP + H+ (EC 2.7.1.46; L-ARABINOKINASE-RXN)
   enzyme: arabinose kinase, encoded by 54656; evidence: computational
- an α-D-glucan + H2O + ATP <=> [6-O-phospho-α-glucan] + AMP + phosphate + 2 H+ (EC 2.7.9.4; 2.7.9.4-RXN)
   enzyme: α-glucan, water dikinase, encoded by 46323, 28229, 38436; evidence: computational
- a phosphatidylglycerol + ATP => a phosphatidylglycerophosphate + ADP + H+ (EC 2.7.1; RXN0-5223)
   enzyme: lipid kinase, encoded by 41733; evidence: computational
- a D-hexose + ATP <=> D-hexose 6-phosphate + ADP + H+ (EC 2.7.1.1; HEXOKINASE-RXN)
   enzyme: hexokinase, encoded by 24224, 35244, 24901; evidence: computational
- ATP + S-methyl-5-thio-D-ribose <=> H+ + ADP + S-methyl-5-thio-α-D-ribose 1-phosphate (EC 2.7.1.100; 5-METHYLTHIORIBOSE-KINASE-RXN)
   enzyme: MTR kinase, encoded by 65695; evidence: computational
- carbamate + ATP => carbamoyl phosphate + ADP (EC 2.7.2; RXN-14196)
   enzyme: carbamate phosphorylase, encoded by 55651, 25106, 54860; evidence: computational
